Cell wall organisation > cellulose > cellulose modification > class-C endo-1,4-beta-glucanase
Arabidopsis thaliana, MapMan bin assignment (PLAZA 5.0)

Identifier: 21.1.3.2
Parent bin: Cell wall organisation > cellulose > cellulose modification

Genes assigned to this bin (3):
- GH9C1 (glycosyl hydrolase 9C1)
- GH9C2 (glycosyl hydrolase 9C2)
- GH9C3 (glycosyl hydrolase 9C3)
